L-tryptophan degradation via kynurenine pathway in Pontixanthobacter aestiaquae

Class: Amino-acid degradation. Proteins placed by automatic annotation (unreviewed entries).

Sub-pathway: L-kynurenine from L-tryptophan
Step 1 of 2: tryptophan 2,3-dioxygenase (EC 1.13.11.11). Genes: kynA (GRI35_00870, A0A844Z351)
  L-tryptophan + O2 = N-formyl-L-kynurenine [RHEA:24536]
Step 2 of 2: arylformamidase (EC 3.5.1.9). Genes: kynB (GRI35_00865, A0A844Z560)
  N-formyl-L-kynurenine + H2O = L-kynurenine + formate + H(+) [RHEA:13009]
